L-isoleucine biosynthesis in Microterricola gilva

Class: Amino-acid biosynthesis. Proteins placed by automatic annotation (unreviewed entries).

Sub-pathway: 2-oxobutanoate from L-threonine
Step 1 of 1: threonine ammonia-lyase (EC 4.3.1.19). Genes: EV379_2232 (A0A4Q8AP99)
  L-threonine = 2-oxobutanoate + NH4(+) [RHEA:22108]

Sub-pathway: L-isoleucine from 2-oxobutanoate
Step 1 of 4: acetolactate synthase (EC 2.2.1.6). Genes: EV379_0933 (A0A4Q8AJG1), EV379_0934 (A0A4Q8AKR5)
  2 pyruvate + H(+) = (2S)-2-acetolactate + CO2 [RHEA:25249]
Step 2 of 4: ketol-acid reductoisomerase (NADP(+)) (EC 1.1.1.86); ketol-acid reductoisomerase [NAD(P)(+)] (EC 1.1.1.383). Genes: ilvC (EV379_0935, A0A4Q8AJG2)
  (2R)-2,3-dihydroxy-3-methylbutanoate + NADP(+) = (2S)-2-acetolactate + NADPH + H(+) [RHEA:22068]
  (2R,3R)-2,3-dihydroxy-3-methylpentanoate + NADP(+) = (S)-2-ethyl-2-hydroxy-3-oxobutanoate + NADPH + H(+) [RHEA:13493]
Step 3 of 4: dihydroxy-acid dehydratase (EC 4.2.1.9). Genes: ilvD (EV379_0932, A0A4Q8AL80)
  (2R)-2,3-dihydroxy-3-methylbutanoate = 3-methyl-2-oxobutanoate + H2O [RHEA:24809]
  (2R,3R)-2,3-dihydroxy-3-methylpentanoate = (S)-3-methyl-2-oxopentanoate + H2O [RHEA:27694]
Step 4 of 4: branched-chain-amino-acid transaminase (EC 2.6.1.42). Genes: EV379_1010 (A0A4Q8AJP8)
  L-isoleucine + 2-oxoglutarate = (S)-3-methyl-2-oxopentanoate + L-glutamate [RHEA:24801]
  L-leucine + 2-oxoglutarate = 4-methyl-2-oxopentanoate + L-glutamate [RHEA:18321]
  L-valine + 2-oxoglutarate = 3-methyl-2-oxobutanoate + L-glutamate [RHEA:24813]
